Protoporphyrin-IX biosynthesis in Arcobacter nitrofigilis DSM 7299

Class: Porphyrin-containing compound metabolism. Proteins placed by automatic annotation (unreviewed entries).

Sub-pathway: 5-aminolevulinate from L-glutamyl-tRNA(Glu)
Step 1 of 2: glutamyl-tRNA reductase (EC 1.2.1.70). Genes: hemA (Arnit_0646, D5V278)
  (S)-4-amino-5-oxopentanoate + tRNA(Glu) + NADP(+) = L-glutamyl-tRNA(Glu) + NADPH + H(+) [RHEA:12344]
Step 2 of 2: glutamate-1-semialdehyde 2,1-aminomutase (EC 5.4.3.8). Genes: hemL (Arnit_1410, D5V5D3)
  (S)-4-amino-5-oxopentanoate = 5-aminolevulinate [RHEA:14265]

Sub-pathway: coproporphyrinogen-III from 5-aminolevulinate
Step 1 of 4: porphobilinogen synthase (EC 4.2.1.24). Genes: Arnit_1673 (D5UZV8)
  2 5-aminolevulinate = porphobilinogen + 2 H2O + H(+) [RHEA:24064]
Step 2 of 4: hydroxymethylbilane synthase (EC 2.5.1.61). Genes: hemC (Arnit_2733, D5V6W1)
  4 porphobilinogen + H2O = hydroxymethylbilane + 4 NH4(+) [RHEA:13185]
Step 4 of 4: uroporphyrinogen decarboxylase (EC 4.1.1.37). Genes: hemE (Arnit_2230, D5V0S0)
  uroporphyrinogen III + 4 H(+) = coproporphyrinogen III + 4 CO2 [RHEA:19865]

Sub-pathway: protoporphyrinogen-IX from coproporphyrinogen-III (AdoMet route)
Step 1 of 1: coproporphyrinogen dehydrogenase (EC 1.3.98.3). Genes: Arnit_1665 (D5UZV0)
  coproporphyrinogen III + 2 S-adenosyl-L-methionine = protoporphyrinogen IX + 2 5'-deoxyadenosine + 2 L-methionine + 2 CO2 [RHEA:15425]

Sub-pathway: protoporphyrin-IX from protoporphyrinogen-IX
Step 1 of 1. Genes: Arnit_2399 (D5V188), Arnit_0146 (D5V480)
  protoporphyrinogen IX + 3 A = protoporphyrin IX + 3 AH2 [RHEA:62000]
